Organism: Candidatus Arthromitus SFB-mouse-Japan, genome GCF_000270205.1 (Clostridia); 2 of 11 orthologous groups of one pathway present.

- IlvE, Branched-chain amino acid aminotransferase (COG0115; EC 2.6.1.42): SFBM_RS02895 (WP_005806660.1, 292 aa), SFBM_RS02985 (WP_007440015.1, 264 aa)
- AspB, Alanine aminotransferase (COG0436; EC 2.6.1.2): SFBM_RS03985 (WP_005806252.1, 397 aa), SFBM_RS05440 (WP_014018003.1, 379 aa)
Not found in this genome: IlvA (COG1171), IlvB (COG0028), IlvH (COG0440), IlvC (COG0059), IlvD (COG0129), LeuA (COG0119), LeuC (COG0065), LeuD (COG0066), TyrB (COG1448)

Pathway or system: Isoleucine, leucine, valine biosynthesis.
